One subsystem of 1841481 (GEMsforTrophicLevels), a genome-scale metabolic model of Seriola lalandi dorsalis: 12 reactions and 19 genes.

- H+ + heptadecanoyl-CoA + malonyl-CoA → 3-oxononadecanoyl-CoA + CO2 + CoA in the cytosol. Very-Long-Chain 3-Oxoacyl Coenzyme A Synthase (EC 2.3.1.199), encoded by LOC111655441 or elovl5 or LOC111656751 or ENSSLDG00000004905 or elovl1a or elovl4a or elovl1b or elovl7a or elovl6 or LOC111672788. PMID 10479480.
- 3-oxononadecanoyl-CoA + H+ + NADPH → 3-hydroxynonadecanoyl-CoA + NADP+ in the cytosol. Very-Long-Chain 3-Oxoacyl Coenzyme A Reductase (EC 1.1.1.330), encoded by hsd17b12a or hsd17b12b. PMID 10479480.
- 3-hydroxynonadecanoyl-CoA → (2E)-nonadecenoyl-CoA + H2O in the cytosol. Very-Long-Chain (3R)-3-Hydroxyacyl Coenzyme A Dehydratase (EC 4.2.1.134), encoded by LOC111655050 or hacd2 or hacd4 or hacd1 or hacd3. PMID 10479480.
- (2E)-nonadecenoyl-CoA + H+ + NADPH → NADP+ + nonadecanoyl-CoA in the cytosol. Very-Long-Chain Enoyl Coenzyme A Reductase (EC 1.3.1.93), encoded by LOC111653695 or tecrb. PMID 10479480.
- H+ + malonyl-CoA + nonadecanoyl-CoA → 3-oxoheneicosanoyl-CoA + CO2 + CoA in the cytosol. Very-Long-Chain 3-Oxoacyl Coenzyme A Synthase (EC 2.3.1.199), encoded by LOC111655441 or elovl5 or LOC111656751 or ENSSLDG00000004905 or elovl1a or elovl4a or elovl1b or elovl7a or elovl6 or LOC111672788. PMID 10479480.
- 3-oxoheneicosanoyl-CoA + H+ + NADPH → 3-hydroxyheneicosanoyl-CoA + NADP+ in the cytosol. Very-Long-Chain 3-Oxoacyl Coenzyme A Reductase (EC 1.1.1.330), encoded by hsd17b12a or hsd17b12b. PMID 10479480.
- 3-hydroxyheneicosanoyl-CoA → (2E)-heneicosenoyl-CoA + H2O in the cytosol. Very-Long-Chain (3R)-3-Hydroxyacyl Coenzyme A Dehydratase (EC 4.2.1.134), encoded by LOC111655050 or hacd2 or hacd4 or hacd1 or hacd3. PMID 10479480.
- (2E)-heneicosenoyl-CoA + H+ + NADPH → heneicosanoyl-CoA + NADP+ in the cytosol. Very-Long-Chain Enoyl Coenzyme A Reductase (EC 1.3.1.93), encoded by LOC111653695 or tecrb. PMID 10479480.
- H+ + heneicosanoyl-CoA + malonyl-CoA → 3-oxotricosanoyl-CoA + CO2 + CoA in the cytosol. Very-Long-Chain 3-Oxoacyl Coenzyme A Synthase (EC 2.3.1.199), encoded by LOC111655441 or elovl5 or LOC111656751 or ENSSLDG00000004905 or elovl1a or elovl4a or elovl1b or elovl7a or elovl6 or LOC111672788. PMID 10479480.
- 3-oxotricosanoyl-CoA + H+ + NADPH → 3-hydroxytricosanoyl-CoA + NADP+ in the cytosol. Very-Long-Chain 3-Oxoacyl Coenzyme A Reductase (EC 1.1.1.330), encoded by hsd17b12a or hsd17b12b. PMID 10479480.
- 3-hydroxytricosanoyl-CoA → (2E)-tricosenoyl-CoA + H2O in the cytosol. Very-Long-Chain (3R)-3-Hydroxyacyl Coenzyme A Dehydratase (EC 4.2.1.134), encoded by LOC111655050 or hacd2 or hacd4 or hacd1 or hacd3. PMID 10479480.
- (2E)-tricosenoyl-CoA + H+ + NADPH → NADP+ + tricosanoyl-CoA in the cytosol. Very-Long-Chain Enoyl Coenzyme A Reductase (EC 1.3.1.93), encoded by LOC111653695 or tecrb. PMID 10479480.

Genes: LOC111655441, elovl5, LOC111656751, ENSSLDG00000004905, elovl1a, elovl4a, elovl1b, elovl7a, elovl6, LOC111672788, hsd17b12a, hsd17b12b, LOC111655050, hacd2, hacd4, hacd1, hacd3, LOC111653695, tecrb

Subsystem: Fatty acid elongation (odd-chain)